EMBL GEMs Neptuniibacter marinus ATR 1 1: Fatty Acid Metabolism
Organism: Neptuniibacter marinus ATR 1 1
3 reactions.
The model file names no subsystems; reactions are grouped by the subsystem or pathway that their identifiers have in BiGG, VMH, KEGG or MetaCyc, so a group may be only a fragment of its pathway.

- H2O + Phosphatidylethanolamine (dihexadecanoyl, n-C16:0) -> 2-Acyl-sn-glycero-3-phosphoethanolamine (n-C16:0) + H+ + Hexadecanoate (n-C16:0) in the cytosol. PLIPA1E160 (EC 3.1.1.32), no gene assigned.
- H2O + Phosphatidylethanolamine (dioctadecanoyl, n-C18:0) -> 2-Acyl-sn-glycero-3-phosphoethanolamine (n-C18:0) + H+ + Octadecanoate (n-C18:0) in the cytosol. PLIPA1E180 (EC 3.1.1.32), no gene assigned.
- ATP + 9 Coenzyme A + 8 Flavin adenine dinucleotide oxidized + 8 H2O + 8 Nicotinamide adenine dinucleotide + Octadecanoate (n-C18:0) -> 9 Acetyl-CoA + AMP + 8 Flavin adenine dinucleotide reduced + 8 H+ + 8 Nicotinamide adenine dinucleotide - reduced + Diphosphate in the cytosol. Fatty acid oxidation (octadecanoate), no gene assigned.